Organism: Setaria italica
Source: MapMan bin assignment (PLAZA 5.0)

Subunit alpha (5):
Seita.9G055100, Seita.9G055400, Seita.9G055000, Seita.2G057700, Seita.9G054900

Subunit beta (1):
Seita.6G072900

MapMan bin: Amino acid metabolism > biosynthesis > shikimate family > tryptophan > tryptophan synthase heterodimer
Identifier: 4.1.5.3.5
Parent bin: Amino acid metabolism > biosynthesis > shikimate family > tryptophan
Child terms with annotated genes: Amino acid metabolism > biosynthesis > shikimate family > tryptophan > tryptophan synthase heterodimer > subunit alpha (5); Amino acid metabolism > biosynthesis > shikimate family > tryptophan > tryptophan synthase heterodimer > subunit beta (1)
